# Zpz_sc00792.1.g00060.1.sm.mk targets (part 5 of 7)

Organism: Zoysia pacifica
Source: PlantRegMap

Genes with the motif in their promoter, continued:
Zpz_sc01124.1.g00080.1.sm.mkhc, Zpz_sc01978.1.g00050.1.sm.mk, Zpz_sc00412.1.g00090.1.sm.mk, Zpz_sc00622.1.g00260.1.am.mk, Zpz_sc00021.1.g00460.1.sm.mk, Zpz_sc00973.1.g00050.1.sm.mk, Zpz_sc00030.1.g00250.1.sm.mkhc, Zpz_sc00345.1.g00080.1.sm.mk, Zpz_sc00004.1.g00310.1.sm.mk, Zpz_sc01235.1.g00070.1.sm.mkhc, Zpz_sc03168.1.g00020.1.am.mk, Zpz_sc01871.1.g00070.1.sm.mkhc, Zpz_sc02709.1.g00030.1.sm.mkhc, Zpz_sc01926.1.g00030.1.am.mk, Zpz_sc00048.1.g00730.1.am.mkhc, Zpz_sc00429.1.g00120.1.am.mk, Zpz_sc00578.1.g00220.1.am.mk, Zpz_sc00345.1.g00210.1.am.mk, Zpz_sc00274.1.g00010.1.am.mk, Zpz_sc01163.1.g00100.1.sm.mk, Zpz_sc03255.1.g00010.1.am.mk, Zpz_sc00032.1.g00480.1.sm.mkhc, Zpz_sc00218.1.g00230.1.am.mk, Zpz_sc04510.1.g00030.1.sm.mk, Zpz_sc01160.1.g00210.1.am.mk,
Zpz_sc00887.1.g00130.1.sm.mk, Zpz_sc00726.1.g00090.1.am.mk, Zpz_sc00495.1.g00040.1.am.mk, Zpz_sc02302.1.g00050.1.am.mk, Zpz_sc01671.1.g00150.1.sm.mk, Zpz_sc00460.1.g00150.1.am.mk, Zpz_sc00919.1.g00230.1.am.mkhc, Zpz_sc00298.1.g00200.1.sm.mk, Zpz_sc01625.1.g00140.1.am.mkhc, Zpz_sc00281.1.g00240.1.am.mk, Zpz_sc00014.1.g00120.1.am.mk, Zpz_sc00031.1.g01190.1.sm.mk, Zpz_sc00047.1.g00130.1.am.mk, Zpz_sc08499.1.g00010.1.sm.mk, Zpz_sc00701.1.g00010.1.am.mk, Zpz_sc02678.1.g00060.1.am.mk, Zpz_sc01647.1.g00180.1.sm.mkhc, Zpz_sc00615.1.g00130.1.am.mk, Zpz_sc02162.1.g00060.1.sm.mk, Zpz_sc01421.1.g00200.1.am.mk, Zpz_sc00392.1.g00240.1.am.mk, Zpz_sc00011.1.g00160.1.am.mk, Zpz_sc00621.1.g00160.1.am.mk, Zpz_sc01992.1.g00030.1.sm.mkhc, Zpz_sc01112.1.g00020.1.sm.mk,
Zpz_sc01657.1.g00100.1.sm.mk, Zpz_sc00975.1.g00060.1.sm.mkhc, Zpz_sc01375.1.g00140.1.sm.mkhc, Zpz_sc00954.1.g00250.1.sm.mkhc, Zpz_sc00363.1.g00190.1.sm.mk, Zpz_sc03034.1.g00030.1.sm.mkhc, Zpz_sc01233.1.g00050.1.sm.mk, Zpz_sc00721.1.g00020.1.sm.mk, Zpz_sc00976.1.g00090.1.am.mk, Zpz_sc00966.1.g00180.1.sm.mk, Zpz_sc00003.1.g01960.1.sm.mk, Zpz_sc00007.1.g01760.1.am.mk, Zpz_sc00160.1.g00020.1.am.mkhc, Zpz_sc00142.1.g00550.1.sm.mkhc, Zpz_sc00356.1.g00250.1.am.mk, Zpz_sc00839.1.g00120.1.am.mk, Zpz_sc03061.1.g00010.1.sm.mkhc, Zpz_sc00182.1.g00030.1.sm.mkhc, Zpz_sc00783.1.g00050.1.am.mk, Zpz_sc00764.1.g00220.1.sm.mkhc, Zpz_sc03353.1.g00070.1.am.mk, Zpz_sc01233.1.g00030.1.sm.mk, Zpz_sc01523.1.g00040.1.am.mk, Zpz_sc01975.1.g00080.1.sm.mk, Zpz_sc01498.1.g00130.1.sm.mk,
Zpz_sc03075.1.g00040.1.sm.mk, Zpz_sc02361.1.g00060.1.am.mkhc, Zpz_sc00657.1.g00050.1.sm.mk, Zpz_sc04062.1.g00010.1.sm.mkhc, Zpz_sc01221.1.g00020.1.sm.mk, Zpz_sc04592.1.g00020.1.sm.mkhc, Zpz_sc00783.1.g00200.1.sm.mk, Zpz_sc00372.1.g00180.1.sm.mkhc, Zpz_sc01231.1.g00030.1.sm.mkhc, Zpz_sc03238.1.g00040.1.am.mk, Zpz_sc02298.1.g00060.1.am.mk, Zpz_sc00951.1.g00190.1.am.mk, Zpz_sc03594.1.g00030.1.am.mk, Zpz_sc02918.1.g00050.1.sm.mkhc, Zpz_sc02320.1.g00030.1.am.mk, Zpz_sc00391.1.g00060.1.am.mk, Zpz_sc00001.1.g02560.1.am.mkhc, Zpz_sc02468.1.g00050.1.sm.mkhc, Zpz_sc04567.1.g00060.1.am.mk, Zpz_sc02471.1.g00010.1.sm.mk, Zpz_sc04176.1.g00020.1.am.mk, Zpz_sc01365.1.g00060.1.sm.mkhc, Zpz_sc03757.1.g00010.1.am.mk, Zpz_sc00553.1.g00130.1.am.mk, Zpz_sc02111.1.g00100.1.am.mk,
Zpz_sc01682.1.g00080.1.sm.mk, Zpz_sc02138.1.g00010.1.am.mk, Zpz_sc01816.1.g00050.1.am.mk, Zpz_sc02108.1.g00030.1.am.mk, Zpz_sc01148.1.g00100.1.am.mkhc, Zpz_sc01518.1.g00100.1.am.mk, Zpz_sc00578.1.g00100.1.sm.mk, Zpz_sc00556.1.g00300.1.am.mk, Zpz_sc01315.1.g00050.1.am.mk, Zpz_sc00365.1.g00350.1.am.mk, Zpz_sc00251.1.g00240.1.sm.mkhc, Zpz_sc00251.1.g00080.1.am.mk, Zpz_sc02059.1.g00040.1.am.mk, Zpz_sc00174.1.g00530.1.am.mkhc, Zpz_sc02421.1.g00060.1.sm.mk, Zpz_sc00437.1.g00190.1.am.mk, Zpz_sc00143.1.g00050.1.am.mkhc, Zpz_sc00217.1.g00120.1.am.mk, Zpz_sc02259.1.g00090.1.sm.mkhc, Zpz_sc03521.1.g00010.1.sm.mkhc, Zpz_sc00753.1.g00020.1.sm.mk, Zpz_sc01317.1.g00120.1.sm.mkhc, Zpz_sc01532.1.g00050.1.sm.mkhc, Zpz_sc00074.1.g00010.1.sm.mkhc, Zpz_sc03383.1.g00040.1.am.mkhc,
Zpz_sc02321.1.g00010.1.am.mkhc, Zpz_sc01182.1.g00050.1.sm.mk, Zpz_sc03545.1.g00030.1.sm.mkhc, Zpz_sc01036.1.g00080.1.sm.mk, Zpz_sc00598.1.g00130.1.sm.mkhc, Zpz_sc00057.1.g00520.1.sm.mkhc, Zpz_sc01379.1.g00100.1.am.mk, Zpz_sc01491.1.g00080.1.am.mkhc, Zpz_sc00084.1.g00690.1.sm.mkhc, Zpz_sc01893.1.g00020.1.am.mk, Zpz_sc00018.1.g00230.1.am.mk, Zpz_sc00371.1.g00390.1.sm.mk, Zpz_sc00755.1.g00020.1.sm.mk, Zpz_sc00174.1.g00500.1.am.mkhc, Zpz_sc00887.1.g00080.1.sm.mkhc, Zpz_sc02278.1.g00030.1.am.mkhc, Zpz_sc01453.1.g00070.1.am.mk, Zpz_sc02482.1.g00050.1.sm.mkhc, Zpz_sc00916.1.g00280.1.sm.mkhc, Zpz_sc00403.1.g00020.1.sm.mkhc, Zpz_sc01844.1.g00040.1.am.mkhc, Zpz_sc01587.1.g00010.1.am.mkhc, Zpz_sc02988.1.g00020.1.am.mk, Zpz_sc02403.1.g00030.1.am.mk, Zpz_sc01719.1.g00180.1.sm.mk,
Zpz_sc00461.1.g00010.1.am.mk, Zpz_sc00394.1.g00190.1.sm.mkhc, Zpz_sc05684.1.g00030.1.sm.mkhc, Zpz_sc02477.1.g00020.1.sm.mkhc, Zpz_sc01524.1.g00050.1.am.mk, Zpz_sc03058.1.g00010.1.am.mk, Zpz_sc02220.1.g00030.1.sm.mkhc, Zpz_sc02009.1.g00090.1.sm.mk, Zpz_sc00859.1.g00060.1.sm.mk, Zpz_sc00714.1.g00200.1.am.mk, Zpz_sc00547.1.g00030.1.am.mk, Zpz_sc00605.1.g00080.1.am.mk, Zpz_sc00246.1.g00200.1.am.mk, Zpz_sc03523.1.g00060.1.sm.mk, Zpz_sc01935.1.g00020.1.am.mk, Zpz_sc01236.1.g00100.1.am.mk, Zpz_sc02220.1.g00050.1.am.mkhc, Zpz_sc00001.1.g01830.1.sm.mkhc, Zpz_sc07349.1.g00010.1.am.mk, Zpz_sc00086.1.g00700.1.sm.mkhc, Zpz_sc00011.1.g00270.1.am.mkhc, Zpz_sc01006.1.g00090.1.sm.mkhc, Zpz_sc04141.1.g00020.1.sm.mkhc, Zpz_sc00349.1.g00180.1.am.mk, Zpz_sc03407.1.g00060.1.sm.mk,
Zpz_sc00013.1.g00660.1.sm.mkhc, Zpz_sc00764.1.g00060.1.sm.mk, Zpz_sc00706.1.g00020.1.am.mk, Zpz_sc02776.1.g00030.1.am.mk, Zpz_sc01328.1.g00010.1.am.mk, Zpz_sc02702.1.g00060.1.sm.mk, Zpz_sc01085.1.g00130.1.am.mk, Zpz_sc00315.1.g00360.1.sm.mk, Zpz_sc00833.1.g00010.1.am.mk, Zpz_sc00015.1.g00070.1.am.mk, Zpz_sc02258.1.g00010.1.am.mk, Zpz_sc02670.1.g00040.1.sm.mkhc, Zpz_sc01814.1.g00010.1.am.mk, Zpz_sc01953.1.g00030.1.sm.mkhc, Zpz_sc00053.1.g00610.1.sm.mkhc, Zpz_sc01478.1.g00220.1.am.mk, Zpz_sc02313.1.g00020.1.es.mkhc, Zpz_sc01247.1.g00160.1.sm.mk, Zpz_sc03118.1.g00090.1.sm.mk, Zpz_sc01852.1.g00060.1.sm.mk, Zpz_sc00029.1.g00320.1.sm.mkhc, Zpz_sc00899.1.g00180.1.am.mk, Zpz_sc00336.1.g00440.1.sm.mkhc, Zpz_sc00780.1.g00250.1.sm.mk, Zpz_sc04491.1.g00010.1.sm.mk,
Zpz_sc00356.1.g00330.1.sm.mk, Zpz_sc04661.1.g00010.1.am.mk, Zpz_sc01394.1.g00190.1.am.mk, Zpz_sc00124.1.g00340.1.am.mk, Zpz_sc04334.1.g00030.1.am.mk, Zpz_sc00227.1.g00150.1.sm.mkhc, Zpz_sc04824.1.g00050.1.am.mk, Zpz_sc01886.1.g00120.1.am.mk, Zpz_sc00341.1.g00170.1.sm.mkhc, Zpz_sc00628.1.g00250.1.sm.mkhc, Zpz_sc05178.1.g00020.1.sm.mkhc, Zpz_sc00001.1.g00760.1.sm.mkhc, Zpz_sc00264.1.g00140.1.sm.mkhc, Zpz_sc01853.1.g00050.1.am.mk, Zpz_sc00269.1.g00250.1.am.mkhc, Zpz_sc01009.1.g00030.1.am.mk, Zpz_sc05064.1.g00040.1.sm.mkhc, Zpz_sc00077.1.g00850.1.sm.mkhc, Zpz_sc01354.1.g00200.1.sm.mk, Zpz_sc00800.1.g00320.1.sm.mkhc, Zpz_sc02074.1.g00130.1.am.mk, Zpz_sc04654.1.g00010.1.sm.mk, Zpz_sc00130.1.g00070.1.am.mk, Zpz_sc00016.1.g01490.1.sm.mkhc, Zpz_sc04189.1.g00050.1.sm.mkhc,
Zpz_sc06392.1.g00020.1.am.mkhc, Zpz_sc00140.1.g00220.1.sm.mkhc, Zpz_sc00007.1.g01510.1.sm.mkhc, Zpz_sc00867.1.g00160.1.sm.mkhc, Zpz_sc00134.1.g00330.1.am.mkhc, Zpz_sc01422.1.g00190.1.sm.mkhc, Zpz_sc02139.1.g00010.1.am.mk, Zpz_sc03591.1.g00040.1.am.mk, Zpz_sc02410.1.g00110.1.sm.mk, Zpz_sc00301.1.g00050.1.am.mk, Zpz_sc00096.1.g00020.1.sm.mkhc, Zpz_sc00239.1.g00120.1.sm.mk, Zpz_sc00550.1.g00230.1.am.mk, Zpz_sc02235.1.g00040.1.am.mk, Zpz_sc00095.1.g00440.1.sm.mkhc, Zpz_sc00518.1.g00220.1.sm.mkhc, Zpz_sc00158.1.g00460.1.sm.mk, Zpz_sc01689.1.g00190.1.am.mk, Zpz_sc01240.1.g00110.1.sm.mk, Zpz_sc00007.1.g01590.1.sm.mk, Zpz_sc02977.1.g00040.1.sm.mkhc, Zpz_sc00004.1.g00950.1.sm.mkhc, Zpz_sc00339.1.g00350.1.am.mk, Zpz_sc01618.1.g00160.1.sm.mk, Zpz_sc05328.1.g00030.1.sm.mk,
Zpz_sc05811.1.g00020.1.am.mk, Zpz_sc02814.1.g00030.1.am.mk, Zpz_sc04672.1.g00030.1.sm.mkhc, Zpz_sc01485.1.g00170.1.am.mk, Zpz_sc00596.1.g00070.1.am.mk, Zpz_sc01224.1.g00190.1.sm.mk, Zpz_sc00163.1.g00150.1.sm.mk, Zpz_sc00378.1.g00160.1.sm.mk, Zpz_sc00870.1.g00170.1.am.mk, Zpz_sc00861.1.g00020.1.sm.mkhc, Zpz_sc00077.1.g00260.1.sm.mk, Zpz_sc03668.1.g00080.1.am.mk, Zpz_sc01528.1.g00020.1.sm.mkhc, Zpz_sc02741.1.g00060.1.sm.mkhc, Zpz_sc02706.1.g00040.1.sm.mkhc, Zpz_sc00064.1.g00310.1.am.mk, Zpz_sc00025.1.g00260.1.sm.mkhc, Zpz_sc00254.1.g00260.1.sm.mkhc, Zpz_sc02244.1.g00080.1.sm.mk, Zpz_sc01196.1.g00270.1.am.mk, Zpz_sc00278.1.g00460.1.sm.mkhc, Zpz_sc00708.1.g00100.1.sm.mkhc, Zpz_sc03254.1.g00060.1.sm.mkhc, Zpz_sc00875.1.g00050.1.am.mk, Zpz_sc01852.1.g00050.1.am.mkhc,
Zpz_sc02421.1.g00040.1.sm.mk, Zpz_sc01032.1.g00030.1.am.mkhc, Zpz_sc00219.1.g00110.1.am.mk, Zpz_sc01852.1.g00040.1.am.mk, Zpz_sc01483.1.g00090.1.am.mk, Zpz_sc00110.1.g00080.1.am.mkhc, Zpz_sc00775.1.g00190.1.sm.mkhc, Zpz_sc00022.1.g00580.1.am.mk, Zpz_sc07380.1.g00010.1.am.mk, Zpz_sc00120.1.g00350.1.sm.mk, Zpz_sc00767.1.g00140.1.sm.mk, Zpz_sc01072.1.g00270.1.am.mk, Zpz_sc01439.1.g00010.1.sm.mkhc, Zpz_sc01770.1.g00070.1.am.mk, Zpz_sc02051.1.g00020.1.am.mkhc, Zpz_sc02256.1.g00030.1.sm.mkhc, Zpz_sc00851.1.g00010.1.sm.mk, Zpz_sc01662.1.g00150.1.sm.mkhc, Zpz_sc00883.1.g00150.1.sm.mk, Zpz_sc02146.1.g00090.1.am.mkhc, Zpz_sc02352.1.g00080.1.sm.mkhc, Zpz_sc01948.1.g00040.1.sm.mk, Zpz_sc00461.1.g00250.1.am.mkhc, Zpz_sc00889.1.g00120.1.am.mk, Zpz_sc03413.1.g00020.1.sm.mk,
Zpz_sc01085.1.g00140.1.am.mk, Zpz_sc00465.1.g00270.1.sm.mk, Zpz_sc00921.1.g00040.1.sm.mk, Zpz_sc01963.1.g00160.1.sm.mkhc, Zpz_sc03300.1.g00020.1.sm.mkhc, Zpz_sc02075.1.g00170.1.sm.mkhc, Zpz_sc00501.1.g00260.1.am.mk, Zpz_sc01894.1.g00120.1.am.mk, Zpz_sc00370.1.g00250.1.am.mk, Zpz_sc02446.1.g00110.1.am.mk, Zpz_sc00303.1.g00150.1.am.mk, Zpz_sc00013.1.g01000.1.am.mk, Zpz_sc00123.1.g00330.1.am.mkhc, Zpz_sc00421.1.g00310.1.am.mk, Zpz_sc01248.1.g00070.1.sm.mk, Zpz_sc02054.1.g00040.1.am.mkhc, Zpz_sc00595.1.g00310.1.am.mk, Zpz_sc00811.1.g00020.1.am.mk, Zpz_sc00032.1.g00630.1.am.mkhc, Zpz_sc03221.1.g00060.1.am.mk, Zpz_sc04148.1.g00010.1.am.mk, Zpz_sc00057.1.g00090.1.am.mk, Zpz_sc01972.1.g00090.1.am.mk, Zpz_sc02013.1.g00080.1.sm.mk, Zpz_sc00546.1.g00310.1.sm.mk,
Zpz_sc02676.1.g00070.1.sm.mk, Zpz_sc00045.1.g00710.1.sm.mkhc, Zpz_sc00097.1.g00850.1.am.mk, Zpz_sc00374.1.g00260.1.am.mk, Zpz_sc00050.1.g00660.1.sm.mk, Zpz_sc00634.1.g00250.1.am.mk, Zpz_sc00003.1.g02030.1.sm.mkhc, Zpz_sc01128.1.g00130.1.sm.mk, Zpz_sc03538.1.g00030.1.sm.mk, Zpz_sc00794.1.g00070.1.am.mkhc, Zpz_sc01642.1.g00080.1.sm.mkhc, Zpz_sc00614.1.g00250.1.am.mk, Zpz_sc00011.1.g00450.1.sm.mk, Zpz_sc03328.1.g00060.1.am.mk, Zpz_sc00246.1.g00190.1.am.mkhc, Zpz_sc00219.1.g00240.1.am.mk, Zpz_sc00438.1.g00270.1.am.mkhc, Zpz_sc02470.1.g00060.1.am.mkhc, Zpz_sc01002.1.g00090.1.sm.mkhc, Zpz_sc00482.1.g00040.1.sm.mkhc, Zpz_sc04511.1.g00020.1.am.mk, Zpz_sc01983.1.g00050.1.sm.mk, Zpz_sc04397.1.g00010.1.am.mk, Zpz_sc01042.1.g00270.1.am.mk, Zpz_sc00793.1.g00060.1.sm.mk,
Zpz_sc00190.1.g00280.1.sm.mkhc, Zpz_sc01251.1.g00150.1.am.mkhc, Zpz_sc00855.1.g00140.1.sm.mkhc, Zpz_sc02259.1.g00100.1.sm.mk, Zpz_sc05328.1.g00020.1.sm.mkhc, Zpz_sc00405.1.g00260.1.am.mk, Zpz_sc01749.1.g00060.1.am.mk, Zpz_sc00499.1.g00250.1.am.mkhc, Zpz_sc02812.1.g00020.1.sm.mk, Zpz_sc02393.1.g00120.1.am.mk, Zpz_sc01421.1.g00040.1.sm.mk, Zpz_sc00031.1.g01180.1.am.mk, Zpz_sc01145.1.g00130.1.sm.mkhc, Zpz_sc01379.1.g00090.1.am.mk, Zpz_sc04393.1.g00050.1.sm.mkhc, Zpz_sc01075.1.g00110.1.sm.mk, Zpz_sc00491.1.g00050.1.sm.mkhc, Zpz_sc00042.1.g00300.1.sm.mkhc, Zpz_sc00017.1.g01150.1.am.mk, Zpz_sc00365.1.g00360.1.am.mk, Zpz_sc01894.1.g00030.1.sm.mk, Zpz_sc03727.1.g00010.1.sm.mkhc, Zpz_sc02894.1.g00040.1.sm.mkhc, Zpz_sc00461.1.g00200.1.am.mk, Zpz_sc01914.1.g00180.1.am.mk,
Zpz_sc00539.1.g00130.1.sm.mk, Zpz_sc02190.1.g00100.1.sm.mk, Zpz_sc03786.1.g00020.1.am.mk, Zpz_sc01591.1.g00150.1.sm.mkhc, Zpz_sc00040.1.g00640.1.sm.mkhc, Zpz_sc00372.1.g00330.1.sm.mk, Zpz_sc01149.1.g00040.1.sm.mk, Zpz_sc00635.1.g00050.1.am.mk, Zpz_sc00277.1.g00430.1.sm.mkhc, Zpz_sc01858.1.g00010.1.am.mk, Zpz_sc02067.1.g00080.1.sm.mkhc, Zpz_sc00782.1.g00270.1.sm.mkhc, Zpz_sc03917.1.g00010.1.am.mk, Zpz_sc01132.1.g00050.1.sm.mk, Zpz_sc00057.1.g00080.1.am.mk, Zpz_sc00279.1.g00070.1.am.mk, Zpz_sc03024.1.g00060.1.am.mk, Zpz_sc00158.1.g00010.1.sm.mk, Zpz_sc00414.1.g00090.1.sm.mkhc, Zpz_sc00962.1.g00100.1.am.mk, Zpz_sc03460.1.g00020.1.am.mkhc, Zpz_sc00992.1.g00060.1.sm.mkhc, Zpz_sc01071.1.g00120.1.sm.mkhc, Zpz_sc00717.1.g00250.1.sm.mk, Zpz_sc04376.1.g00010.1.sm.mkhc,
Zpz_sc02404.1.g00040.1.am.mk, Zpz_sc00411.1.g00020.1.sm.mkhc, Zpz_sc00411.1.g00070.1.am.mkhc, Zpz_sc01333.1.g00130.1.am.mk, Zpz_sc00446.1.g00190.1.am.mk, Zpz_sc00356.1.g00350.1.sm.mkhc, Zpz_sc03766.1.g00010.1.sm.mk, Zpz_sc00811.1.g00220.1.sm.mkhc, Zpz_sc00573.1.g00070.1.sm.mk, Zpz_sc02528.1.g00050.1.am.mkhc, Zpz_sc01427.1.g00070.1.sm.mkhc, Zpz_sc00605.1.g00140.1.sm.mk, Zpz_sc00858.1.g00180.1.am.mkhc, Zpz_sc00843.1.g00010.1.sm.mk, Zpz_sc00005.1.g00720.1.sm.mk, Zpz_sc01404.1.g00070.1.am.mk, Zpz_sc00670.1.g00150.1.am.mk, Zpz_sc03448.1.g00090.1.sm.mk, Zpz_sc00501.1.g00170.1.am.mk, Zpz_sc00393.1.g00040.1.sm.mkhc, Zpz_sc01042.1.g00200.1.sm.mkhc, Zpz_sc01978.1.g00020.1.sm.mkhc, Zpz_sc00036.1.g00470.1.sm.mk, Zpz_sc00019.1.g00480.1.sm.mk, Zpz_sc00341.1.g00150.1.am.mk,
Zpz_sc00350.1.g00140.1.sm.mkhc, Zpz_sc01740.1.g00040.1.sm.mk, Zpz_sc00847.1.g00080.1.sm.mkhc, Zpz_sc00058.1.g00320.1.sm.mkhc, Zpz_sc02319.1.g00120.1.sm.mk, Zpz_sc08406.1.g00010.1.sm.mk, Zpz_sc00927.1.g00060.1.am.mk, Zpz_sc02156.1.g00080.1.am.mk, Zpz_sc04462.1.g00010.1.am.mk, Zpz_sc00391.1.g00160.1.sm.mk, Zpz_sc02718.1.g00030.1.sm.mk, Zpz_sc00259.1.g00070.1.am.mk, Zpz_sc11287.1.g00010.1.am.mk, Zpz_sc02932.1.g00050.1.sm.mkhc, Zpz_sc02448.1.g00060.1.am.mk, Zpz_sc01425.1.g00140.1.sm.mk, Zpz_sc02772.1.g00030.1.sm.mkhc, Zpz_sc00227.1.g00020.1.am.mk, Zpz_sc01112.1.g00010.1.am.mk, Zpz_sc00226.1.g00260.1.am.mk, Zpz_sc00845.1.g00170.1.sm.mk, Zpz_sc00171.1.g00490.1.sm.mk, Zpz_sc04497.1.g00010.1.sm.mkhc, Zpz_sc00895.1.g00080.1.sm.mkhc, Zpz_sc00029.1.g00410.1.sm.mkhc,
Zpz_sc02131.1.g00100.1.sm.mk, Zpz_sc00238.1.g00290.1.sm.mkhc, Zpz_sc00022.1.g00350.1.sm.mk, Zpz_sc00146.1.g00420.1.am.mk, Zpz_sc01900.1.g00100.1.am.mk, Zpz_sc02250.1.g00110.1.sm.mk, Zpz_sc01740.1.g00130.1.sm.mk, Zpz_sc02998.1.g00030.1.am.mk, Zpz_sc05626.1.g00020.1.am.mk, Zpz_sc01132.1.g00160.1.am.mk, Zpz_sc00033.1.g00770.1.sm.mkhc, Zpz_sc00448.1.g00200.1.sm.mkhc, Zpz_sc00483.1.g00250.1.am.mk, Zpz_sc01826.1.g00060.1.sm.mkhc, Zpz_sc02929.1.g00010.1.sm.mkhc, Zpz_sc00411.1.g00240.1.am.mk, Zpz_sc00827.1.g00050.1.am.mk, Zpz_sc00381.1.g00220.1.sm.mkhc, Zpz_sc00120.1.g00360.1.sm.mk, Zpz_sc01121.1.g00050.1.sm.mk, Zpz_sc00496.1.g00200.1.am.mk, Zpz_sc00130.1.g00140.1.sm.mk, Zpz_sc05109.1.g00040.1.am.mk, Zpz_sc00440.1.g00060.1.am.mk, Zpz_sc02097.1.g00020.1.sm.mkhc,
Zpz_sc01335.1.g00070.1.am.mk, Zpz_sc00321.1.g00170.1.am.mk, Zpz_sc01085.1.g00150.1.sm.mk, Zpz_sc05338.1.g00020.1.am.mkhc, Zpz_sc00020.1.g01090.1.sm.mk, Zpz_sc01360.1.g00010.1.sm.mkhc, Zpz_sc01160.1.g00200.1.am.mk, Zpz_sc02470.1.g00080.1.am.mk, Zpz_sc00713.1.g00130.1.am.mk, Zpz_sc03561.1.g00080.1.sm.mk, Zpz_sc00559.1.g00240.1.am.mk, Zpz_sc01230.1.g00160.1.sm.mk, Zpz_sc00351.1.g00030.1.sm.mk, Zpz_sc00857.1.g00230.1.am.mk, Zpz_sc00290.1.g00210.1.sm.mk, Zpz_sc03089.1.g00030.1.am.mk, Zpz_sc00553.1.g00150.1.am.mk, Zpz_sc00644.1.g00200.1.am.mkhc, Zpz_sc00404.1.g00120.1.sm.mk, Zpz_sc01247.1.g00120.1.sm.mkhc, Zpz_sc00418.1.g00010.1.am.mk, Zpz_sc01795.1.g00030.1.am.mk, Zpz_sc00896.1.g00040.1.am.mk, Zpz_sc00941.1.g00100.1.sm.mkhc, Zpz_sc00196.1.g00340.1.am.mk,
Zpz_sc00029.1.g00420.1.sm.mk, Zpz_sc01036.1.g00030.1.sm.mk, Zpz_sc00531.1.g00180.1.sm.mk, Zpz_sc00124.1.g00130.1.am.mk, Zpz_sc01830.1.g00010.1.am.mk, Zpz_sc01894.1.g00110.1.am.mk, Zpz_sc01202.1.g00140.1.am.mkhc, Zpz_sc01647.1.g00190.1.sm.mkhc, Zpz_sc00443.1.g00240.1.sm.mkhc, Zpz_sc01578.1.g00180.1.sm.mk, Zpz_sc01559.1.g00180.1.sm.mkhc, Zpz_sc02066.1.g00070.1.sm.mkhc, Zpz_sc00163.1.g00100.1.sm.mk, Zpz_sc02770.1.g00110.1.am.mk, Zpz_sc01556.1.g00180.1.am.mk, Zpz_sc01555.1.g00070.1.sm.mkhc, Zpz_sc00893.1.g00180.1.sm.mk, Zpz_sc02871.1.g00010.1.sm.mkhc, Zpz_sc02807.1.g00050.1.am.mk, Zpz_sc00134.1.g00340.1.am.mk, Zpz_sc00919.1.g00020.1.am.mk, Zpz_sc00048.1.g00630.1.sm.mk, Zpz_sc01011.1.g00050.1.am.mk, Zpz_sc01043.1.g00010.1.am.mk, Zpz_sc02364.1.g00010.1.sm.mkhc,
Zpz_sc01709.1.g00030.1.am.mk, Zpz_sc01749.1.g00030.1.sm.mk, Zpz_sc00302.1.g00180.1.sm.mkhc, Zpz_sc00688.1.g00170.1.sm.mkhc, Zpz_sc00915.1.g00010.1.am.mk, Zpz_sc00001.1.g02180.1.am.mk, Zpz_sc00160.1.g00460.1.es.mkhc, Zpz_sc01579.1.g00020.1.sm.mkhc, Zpz_sc00881.1.g00070.1.sm.mk, Zpz_sc02788.1.g00050.1.sm.mkhc, Zpz_sc00168.1.g00200.1.sm.mkhc, Zpz_sc02236.1.g00030.1.am.mk, Zpz_sc00005.1.g00340.1.sm.mk, Zpz_sc01430.1.g00090.1.am.mk, Zpz_sc00714.1.g00210.1.sm.mk, Zpz_sc00126.1.g00200.1.am.mk, Zpz_sc00695.1.g00170.1.am.mk, Zpz_sc00028.1.g00100.1.am.mk, Zpz_sc00840.1.g00010.1.sm.mk, Zpz_sc01897.1.g00050.1.sm.mk, Zpz_sc01488.1.g00020.1.sm.mk, Zpz_sc01406.1.g00090.1.am.mk, Zpz_sc01370.1.g00040.1.am.mk, Zpz_sc00406.1.g00260.1.sm.mk, Zpz_sc01008.1.g00120.1.am.mk,
Zpz_sc00146.1.g00660.1.sm.mk, Zpz_sc04248.1.g00050.1.am.mk, Zpz_sc00563.1.g00300.1.sm.mkhc, Zpz_sc01683.1.g00100.1.am.mk, Zpz_sc06874.1.g00010.1.am.mk, Zpz_sc02895.1.g00080.1.am.mk, Zpz_sc00376.1.g00130.1.am.mkhc, Zpz_sc03344.1.g00040.1.sm.mk, Zpz_sc00137.1.g00040.1.sm.mkhc, Zpz_sc00727.1.g00120.1.sm.mk, Zpz_sc00858.1.g00090.1.sm.mk, Zpz_sc01359.1.g00040.1.sm.mk, Zpz_sc00309.1.g00260.1.sm.mkhc, Zpz_sc00856.1.g00330.1.am.mk, Zpz_sc00120.1.g00830.1.sm.mk, Zpz_sc00782.1.g00290.1.sm.mk, Zpz_sc00200.1.g00410.1.am.mkhc, Zpz_sc01305.1.g00050.1.sm.mkhc, Zpz_sc00576.1.g00160.1.sm.mkhc, Zpz_sc01713.1.g00030.1.am.mk, Zpz_sc00426.1.g00340.1.am.mk, Zpz_sc01546.1.g00040.1.am.mkhc, Zpz_sc00135.1.g00210.1.am.mk, Zpz_sc02848.1.g00030.1.sm.mkhc, Zpz_sc00785.1.g00210.1.am.mk,
Zpz_sc00947.1.g00040.1.am.mk, Zpz_sc03270.1.g00030.1.sm.mk, Zpz_sc01879.1.g00180.1.sm.mkhc, Zpz_sc01642.1.g00130.1.sm.mk, Zpz_sc00374.1.g00060.1.sm.mkhc, Zpz_sc02791.1.g00010.1.am.mk, Zpz_sc00635.1.g00120.1.sm.mk, Zpz_sc00907.1.g00240.1.am.mk, Zpz_sc01803.1.g00110.1.sm.mkhc, Zpz_sc03783.1.g00050.1.sm.mkhc, Zpz_sc00142.1.g00030.1.am.mk, Zpz_sc00410.1.g00140.1.sm.mkhc, Zpz_sc00459.1.g00360.1.sm.mkhc, Zpz_sc01486.1.g00010.1.sm.mkhc, Zpz_sc00361.1.g00070.1.sm.mkhc, Zpz_sc00947.1.g00060.1.sm.mkhc, Zpz_sc02911.1.g00110.1.am.mk, Zpz_sc01812.1.g00040.1.am.mkhc, Zpz_sc00486.1.g00230.1.am.mkhc, Zpz_sc01443.1.g00070.1.am.mk, Zpz_sc05892.1.g00010.1.sm.mkhc, Zpz_sc00029.1.g00260.1.sm.mk, Zpz_sc05099.1.g00030.1.sm.mkhc, Zpz_sc01720.1.g00200.1.es.mkhc, Zpz_sc03399.1.g00030.1.sm.mk,
Zpz_sc03914.1.g00010.1.am.mk, Zpz_sc00723.1.g00080.1.sm.mk, Zpz_sc02213.1.g00040.1.sm.mk, Zpz_sc03413.1.g00050.1.am.mk, Zpz_sc01395.1.g00010.1.am.mk, Zpz_sc00351.1.g00260.1.sm.mk, Zpz_sc00201.1.g00100.1.am.mk, Zpz_sc02874.1.g00080.1.am.mk, Zpz_sc00721.1.g00260.1.sm.mk, Zpz_sc00055.1.g00820.1.am.mk, Zpz_sc02754.1.g00040.1.am.mk, Zpz_sc03452.1.g00040.1.sm.mk, Zpz_sc00081.1.g00140.1.am.mk, Zpz_sc01251.1.g00140.1.am.mk, Zpz_sc00695.1.g00290.1.am.mk, Zpz_sc01402.1.g00110.1.sm.mkhc, Zpz_sc03365.1.g00040.1.am.mk, Zpz_sc02072.1.g00100.1.sm.mkhc, Zpz_sc03823.1.g00020.1.sm.mkhc, Zpz_sc00370.1.g00320.1.am.mk, Zpz_sc00086.1.g00410.1.am.mk, Zpz_sc00847.1.g00090.1.am.mk, Zpz_sc00218.1.g00070.1.am.mk, Zpz_sc00734.1.g00120.1.sm.mkhc, Zpz_sc00091.1.g00090.1.sm.mk,
Zpz_sc01922.1.g00020.1.sm.mk, Zpz_sc00199.1.g00020.1.am.mk, Zpz_sc00509.1.g00040.1.sm.mk, Zpz_sc03824.1.g00060.1.am.mkhc, Zpz_sc01093.1.g00010.1.am.mk, Zpz_sc01384.1.g00080.1.sm.mkhc, Zpz_sc01815.1.g00190.1.am.mk, Zpz_sc00592.1.g00170.1.sm.mk, Zpz_sc03118.1.g00060.1.sm.mk, Zpz_sc00168.1.g00540.1.am.mk, Zpz_sc00435.1.g00250.1.sm.mk, Zpz_sc01799.1.g00030.1.am.mk, Zpz_sc00020.1.g00600.1.sm.mk, Zpz_sc00834.1.g00170.1.am.mkhc, Zpz_sc01546.1.g00050.1.sm.mk, Zpz_sc01424.1.g00040.1.am.mk, Zpz_sc02144.1.g00160.1.am.mk, Zpz_sc00032.1.g00760.1.sm.mkhc, Zpz_sc00077.1.g00620.1.am.mk, Zpz_sc00553.1.g00120.1.am.mk, Zpz_sc01331.1.g00100.1.sm.mk, Zpz_sc05302.1.g00030.1.am.mk, Zpz_sc00310.1.g00120.1.sm.mk, Zpz_sc03215.1.g00010.1.sm.mkhc, Zpz_sc01194.1.g00020.1.sm.mk,
Zpz_sc00760.1.g00030.1.am.mk, Zpz_sc00124.1.g00590.1.sm.mkhc, Zpz_sc01641.1.g00020.1.sm.mkhc, Zpz_sc03960.1.g00010.1.sm.mkhc, Zpz_sc00027.1.g00640.1.sm.mk, Zpz_sc00177.1.g00190.1.am.mk, Zpz_sc02372.1.g00100.1.sm.mk, Zpz_sc06201.1.g00010.1.am.mk, Zpz_sc00109.1.g00450.1.am.mk, Zpz_sc01777.1.g00010.1.am.mk, Zpz_sc01517.1.g00040.1.sm.mk, Zpz_sc00166.1.g00420.1.am.mk, Zpz_sc01081.1.g00140.1.am.mkhc, Zpz_sc00636.1.g00070.1.sm.mk, Zpz_sc00377.1.g00030.1.sm.mkhc, Zpz_sc00526.1.g00060.1.sm.mkhc, Zpz_sc00080.1.g00230.1.am.mk, Zpz_sc00403.1.g00410.1.am.mkhc, Zpz_sc03269.1.g00060.1.sm.mk, Zpz_sc00003.1.g01200.1.sm.mkhc, Zpz_sc00045.1.g00350.1.sm.mkhc, Zpz_sc00217.1.g00130.1.sm.mk, Zpz_sc00103.1.g00170.1.am.mk, Zpz_sc00533.1.g00110.1.am.mk, Zpz_sc01531.1.g00020.1.sm.mkhc,
Zpz_sc01140.1.g00110.1.sm.mkhc, Zpz_sc04193.1.g00010.1.am.mk, Zpz_sc00513.1.g00150.1.sm.mk, Zpz_sc00265.1.g00030.1.sm.mkhc, Zpz_sc00346.1.g00330.1.sm.mkhc, Zpz_sc01485.1.g00140.1.am.mk, Zpz_sc00158.1.g00620.1.sm.mkhc, Zpz_sc00271.1.g00100.1.sm.mk, Zpz_sc01369.1.g00070.1.sm.mkhc, Zpz_sc00010.1.g00330.1.am.mk, Zpz_sc00084.1.g00020.1.am.mk, Zpz_sc00181.1.g00610.1.sm.mk, Zpz_sc00006.1.g00080.1.sm.mkhc, Zpz_sc00707.1.g00080.1.sm.mk, Zpz_sc01676.1.g00070.1.am.mk, Zpz_sc02130.1.g00030.1.sm.mkhc, Zpz_sc00003.1.g01840.1.sm.mkhc, Zpz_sc00375.1.g00050.1.sm.mkhc, Zpz_sc02158.1.g00070.1.am.mk, Zpz_sc06243.1.g00010.1.am.mk, Zpz_sc03994.1.g00010.1.sm.mk, Zpz_sc00030.1.g00540.1.am.mk, Zpz_sc00631.1.g00260.1.sm.mkhc, Zpz_sc00382.1.g00070.1.sm.mkhc, Zpz_sc05488.1.g00020.1.am.mk,
Zpz_sc00322.1.g00120.1.am.mk, Zpz_sc00031.1.g01040.1.sm.mkhc, Zpz_sc00007.1.g01800.1.sm.mkhc, Zpz_sc01042.1.g00050.1.sm.mk, Zpz_sc00311.1.g00280.1.am.mk, Zpz_sc06434.1.g00010.1.am.mk, Zpz_sc01901.1.g00110.1.sm.mkhc, Zpz_sc02159.1.g00010.1.am.mk, Zpz_sc10822.1.g00010.1.sm.mk, Zpz_sc00126.1.g00140.1.sm.mk, Zpz_sc00127.1.g00300.1.sm.mk, Zpz_sc01588.1.g00080.1.am.mk, Zpz_sc03905.1.g00010.1.am.mkhc, Zpz_sc00962.1.g00090.1.sm.mk, Zpz_sc01047.1.g00060.1.sm.mkhc, Zpz_sc00222.1.g00100.1.sm.mkhc, Zpz_sc00835.1.g00140.1.am.mk, Zpz_sc01011.1.g00140.1.am.mkhc, Zpz_sc04810.1.g00020.1.am.mk, Zpz_sc00062.1.g00680.1.sm.mkhc, Zpz_sc01559.1.g00250.1.am.mk, Zpz_sc00228.1.g00040.1.sm.mkhc, Zpz_sc00628.1.g00130.1.sm.mkhc, Zpz_sc00368.1.g00350.1.am.mkhc, Zpz_sc00851.1.g00020.1.am.mk,
Zpz_sc01370.1.g00110.1.am.mkhc, Zpz_sc00122.1.g00200.1.sm.mkhc, Zpz_sc00045.1.g00630.1.am.mk, Zpz_sc01647.1.g00040.1.sm.mkhc, Zpz_sc00225.1.g00210.1.sm.mk, Zpz_sc01437.1.g00130.1.sm.mkhc, Zpz_sc00291.1.g00240.1.sm.mkhc, Zpz_sc01080.1.g00240.1.am.mkhc, Zpz_sc00214.1.g00150.1.sm.mkhc, Zpz_sc00588.1.g00160.1.sm.mkhc, Zpz_sc01951.1.g00060.1.am.mk, Zpz_sc01027.1.g00060.1.am.mk, Zpz_sc03189.1.g00040.1.sm.mk, Zpz_sc00873.1.g00100.1.sm.mk, Zpz_sc00528.1.g00080.1.am.mk, Zpz_sc01243.1.g00050.1.am.mk, Zpz_sc01696.1.g00190.1.am.mk, Zpz_sc00277.1.g00140.1.am.mkhc, Zpz_sc03460.1.g00040.1.am.mk, Zpz_sc00130.1.g00250.1.sm.mkhc, Zpz_sc02618.1.g00040.1.sm.mkhc, Zpz_sc00518.1.g00060.1.sm.mkhc, Zpz_sc02323.1.g00030.1.am.mk, Zpz_sc04707.1.g00050.1.am.mk, Zpz_sc00160.1.g00290.1.am.mkhc,
Zpz_sc03634.1.g00060.1.sm.mk, Zpz_sc02589.1.g00050.1.sm.mk, Zpz_sc00053.1.g00130.1.sm.mkhc, Zpz_sc00079.1.g00400.1.am.mk, Zpz_sc00294.1.g00130.1.sm.mk, Zpz_sc01251.1.g00110.1.sm.mkhc, Zpz_sc01496.1.g00020.1.am.mk, Zpz_sc02075.1.g00180.1.sm.mk, Zpz_sc00478.1.g00070.1.am.mk, Zpz_sc00108.1.g00160.1.am.mk, Zpz_sc02181.1.g00010.1.sm.mk, Zpz_sc00029.1.g01060.1.es.mkhc, Zpz_sc01010.1.g00120.1.am.mk, Zpz_sc00461.1.g00300.1.sm.mkhc, Zpz_sc00035.1.g00430.1.sm.mkhc, Zpz_sc06580.1.g00010.1.am.mk, Zpz_sc02240.1.g00060.1.am.mkhc, Zpz_sc00906.1.g00110.1.sm.mkhc, Zpz_sc01046.1.g00070.1.am.mk, Zpz_sc00999.1.g00230.1.sm.mk, Zpz_sc00515.1.g00120.1.sm.mkhc, Zpz_sc00015.1.g00840.1.sm.mk, Zpz_sc00073.1.g00400.1.am.mk, Zpz_sc11238.1.g00010.1.am.mk, Zpz_sc00384.1.g00200.1.sm.mkhc
